# Base excision repair - Gimesia algae
KEGG pathway gax03410
Organism: Gimesia algae (Prokaryotes > Bacteria > Planctomycetota > Gimesia)
Derived from the reference map by orthology, which does not show that the pathway is active here.
Only part of this genome's gene assignments is listed here.
Class: Genetic Information Processing > Replication and repair

Genes
* nfo (Pan161_40640): deoxyribonuclease IV [K01151; EC 3.1.21.2]
* alkA (Pan161_28810): DNA-3-methyladenine glycosylase II [K01247; EC 3.2.2.21]
* ligA (Pan161_32570): DNA ligase (NAD+) [K01972; EC 6.5.1.2]
* polA (Pan161_40550): DNA polymerase I [K02335; EC 2.7.7.7]
* yfhQ (Pan161_28650): A/G-specific adenine glycosylase [K03575; EC 3.2.2.31]
* mug (Pan161_43420): double-stranded uracil-DNA glycosylase [K03649; EC 3.2.2.28]
* recJ (Pan161_04960): single-stranded-DNA-specific exonuclease [K07462; EC 3.1.-.-]
* mutM (Pan161_44160): formamidopyrimidine-DNA glycosylase [K10563; EC 3.2.2.23, 4.2.99.18]
* pdg (Pan161_54730): endonuclease III [K10773; EC 3.2.2.-, 4.2.99.18]
